One subsystem of EMBL GEMs Methylogaea oryzae JCM 16910, a genome-scale metabolic model of Methylogaea oryzae JCM 16910: 10 reactions and 9 genes.
The model file names no subsystems; reactions are grouped by the subsystem or pathway that their identifiers have in BiGG, VMH, KEGG or MetaCyc, so a group may be only a fragment of its pathway.

1. Phosphoribosylpyrophosphate synthetase, EC 2.7.6.1
   ATP + Alpha-D-Ribose 5-phosphate ⇌ AMP + H+ + 5-Phospho-alpha-D-ribose 1-diphosphate  (cytosol)
   Genes: WP_054773534.1

2. ATP phosphoribosyltransferase, EC 2.4.2.17
   ATP + 5-Phospho-alpha-D-ribose 1-diphosphate → Diphosphate + 1-(5-Phosphoribosyl)-ATP  (cytosol)
   Genes: WP_054773281.1

3. Phosphoribosyl-ATP pyrophosphatase, EC 3.6.1.31
   H2O + 1-(5-Phosphoribosyl)-ATP → H+ + Diphosphate + 1-(5-Phosphoribosyl)-AMP  (cytosol)
   Genes: WP_054772783.1

4. Phosphoribosyl-AMP cyclohydrolase, EC 3.5.4.19
   H2O + 1-(5-Phosphoribosyl)-AMP → 1-(5-Phosphoribosyl)-5-[(5-phosphoribosylamino)methylideneamino]imidazole-4-carboxamide  (cytosol)
   Genes: WP_054772784.1

5. 1-(5-phosphoribosyl)-5-[(5-phosphoribosylamino)methylideneamino)imidazole-4-carboxamide isomerase, EC 5.3.1.16
   1-(5-Phosphoribosyl)-5-[(5-phosphoribosylamino)methylideneamino]imidazole-4-carboxamide ⇌ 5-[(5-phospho-1-deoxyribulos-1-ylamino)methylideneamino]-1-(5-phosphoribosyl)imidazole-4-carboxamide  (cytosol)
   Genes: WP_054772785.1 or WP_054772821.1

6. Imidazole-glycerol-3-phosphate synthase, EC 4.1.3.-
   L-Glutamine + 5-[(5-phospho-1-deoxyribulos-1-ylamino)methylideneamino]-1-(5-phosphoribosyl)imidazole-4-carboxamide → 5-Amino-1-(5-Phospho-D-ribosyl)imidazole-4-carboxamide + D-erythro-1-(Imidazol-4-yl)glycerol 3-phosphate + L-Glutamate + H+  (cytosol)

7. Imidazoleglycerol-phosphate dehydratase, EC 4.2.1.19
   D-erythro-1-(Imidazol-4-yl)glycerol 3-phosphate → H2O + 3-(Imidazol-4-yl)-2-oxopropyl phosphate  (cytosol)
   Genes: WP_054772796.1

8. Histidinol-phosphate transaminase, EC 2.6.1.9
   L-Glutamate + 3-(Imidazol-4-yl)-2-oxopropyl phosphate → 2-Oxoglutarate + L-Histidinol phosphate  (cytosol)

9. Histidinol-phosphatase, EC 3.1.3.15
   H2O + L-Histidinol phosphate → L-Histidinol + Phosphate  (cytosol)
   Genes: WP_054772920.1 or WP_054773520.1

10. Histidinol dehydrogenase, EC 1.1.1.23
   H2O + L-Histidinol + 2 NAD+ → 3 H+ + L-Histidine + 2 NADH  (cytosol)

Subsystem: Histidine metabolism